LPS lipid A biosynthesis in Microbacterium azadirachtae

Class: Bacterial outer membrane biogenesis. Proteins placed by automatic annotation (unreviewed entries).

Member: UDP-N-acetylglucosamine diphosphorylase (EC 2.7.7.23); glucosamine-1-phosphate N-acetyltransferase (EC 2.3.1.157). Genes: glmU_2 (RL72_02700, A0A0F0KK10), glmU_1 (RS86_00673, A0A0F0LN21)
  N-acetyl-alpha-D-glucosamine 1-phosphate + UTP + H(+) = UDP-N-acetyl-alpha-D-glucosamine + diphosphate [RHEA:13509]
  alpha-D-glucosamine 1-phosphate + acetyl-CoA = N-acetyl-alpha-D-glucosamine 1-phosphate + CoA + H(+) [RHEA:13725]
